Glycine biosynthesis in Heliomicrobium undosum

Class: Amino-acid biosynthesis. Proteins placed by automatic annotation (unreviewed entries).

Sub-pathway: glycine from L-serine
Step 1 of 1: glycine hydroxymethyltransferase (EC 2.1.2.1). Genes: glyA (GTO91_13665, A0A845LCX7)
  (6R)-5,10-methylene-5,6,7,8-tetrahydrofolate + glycine + H2O = (6S)-5,6,7,8-tetrahydrofolate + L-serine [RHEA:15481]
